Organism: Brassica napus
Source: PlantRegMap
Method: promoter motif matches that lie in conserved elements or pass the FunTFBS conservation filter

Targets with a functional binding site (FunTFBS) (30):
BnaA06g32980D BnaC08g46180D BnaC09g08910D BnaC09g50780D BnaC04g35890D BnaC03g04750D BnaC01g16150D BnaCnng67850D BnaC04g16660D BnaC02g04440D BnaC06g06440D BnaA01g16780D BnaCnng08820D BnaA01g32810D BnaC01g20530D BnaA02g01350D BnaC07g46380D BnaC09g54620D BnaC03g48160D BnaC05g40940D BnaCnng02540D BnaC01g20540D BnaA01g13740D BnaA03g04120D BnaC08g08450D
BnaC09g13920D BnaC06g18850D BnaC03g05710D BNAA09G12720D BNAC08G19320D

Regulon: BnaA05g02680D targets
